Organism: Adlercreutzia caecimuris B7. Proteins placed by automatic annotation (unreviewed entries).

Sub-pathway: menaquinol from 1,4-dihydroxy-2-naphthoate
Step 2 of 2: demethylmenaquinone methyltransferase (EC 2.1.1.163). Genes: menG (C811_01123, R9L4M8)
  a 2-demethylmenaquinol + S-adenosyl-L-methionine = a menaquinol + S-adenosyl-L-homocysteine + H(+) [RHEA:42640]

Not placed at a step:
Member: 2-succinyl-5-enolpyruvyl-6-hydroxy-3-cyclohexene-1-carboxylic-acid synthase (EC 2.2.1.9). Genes: menD (C811_01680, R9KUT8)
  isochorismate + 2-oxoglutarate + H(+) = 5-enolpyruvoyl-6-hydroxy-2-succinyl-cyclohex-3-ene-1-carboxylate + CO2 [RHEA:25593]
Member: 1,4-dihydroxy-2-naphthoyl-CoA synthase (EC 4.1.3.36). Genes: menB (C811_01813, R9KUF6)
  2-succinylbenzoyl-CoA + H(+) = 1,4-dihydroxy-2-naphthoyl-CoA + H2O [RHEA:26562]
Other members. Genes: C811_01812 (R9KV82), C811_00545 (R9L115)

Pathway: menaquinone biosynthesis (quinol/quinone metabolism) in Adlercreutzia caecimuris B7.
